Organism: Cellulomonas persica. Proteins placed by automatic annotation (unreviewed entries).

Sub-pathway: L-histidine from 5-phospho-alpha-D-ribose 1-diphosphate
Step 1 of 9: ATP phosphoribosyltransferase (EC 2.4.2.17). Genes: hisG (CPE01_06780, A0A510UVX0)
  1-(5-phospho-beta-D-ribosyl)-ATP + diphosphate = 5-phospho-alpha-D-ribose 1-diphosphate + ATP [RHEA:18473]
Step 2 of 9: phosphoribosyl-ATP diphosphatase (EC 3.6.1.31). Genes: hisE (CPE01_06790, A0A510UR32)
  1-(5-phospho-beta-D-ribosyl)-ATP + H2O = 1-(5-phospho-beta-D-ribosyl)-5'-AMP + diphosphate + H(+) [RHEA:22828]
Step 3 of 9: phosphoribosyl-AMP cyclohydrolase (EC 3.5.4.19); phosphoribosyl-ATP diphosphatase (EC 3.6.1.31). Genes: hisI (CPE01_29480, A0A510V287)
  1-(5-phospho-beta-D-ribosyl)-5'-AMP + H2O = 1-(5-phospho-beta-D-ribosyl)-5-[(5-phospho-beta-D-ribosylamino)methylideneamino]imidazole-4-carboxamide [RHEA:20049]
  1-(5-phospho-beta-D-ribosyl)-ATP + H2O = 1-(5-phospho-beta-D-ribosyl)-5'-AMP + diphosphate + H(+) [RHEA:22828]
Step 4 of 9: 1-(5-phosphoribosyl)-5-[(5-phosphoribosylamino)methylideneamino]imidazole-4-carboxamide isomerase (EC 5.3.1.16). Genes: hisA (CPE01_28790, A0A510UX91)
  1-(5-phospho-beta-D-ribosyl)-5-[(5-phospho-beta-D-ribosylamino)methylideneamino]imidazole-4-carboxamide = 5-[(5-phospho-1-deoxy-D-ribulos-1-ylimino)methylamino]-1-(5-phospho-beta-D-ribosyl)imidazole-4-carboxamide [RHEA:15469]
Step 5 of 9: imidazole glycerol-phosphate synthase (EC 4.3.2.10). Genes: hisF (CPE01_24350, A0A510UVJ0)
  5-[(5-phospho-1-deoxy-D-ribulos-1-ylimino)methylamino]-1-(5-phospho-beta-D-ribosyl)imidazole-4-carboxamide + L-glutamine = D-erythro-1-(imidazol-4-yl)glycerol 3-phosphate + 5-amino-1-(5-phospho-beta-D-ribosyl)imidazole-4-carboxamide + L-glutamate + H(+) [RHEA:24793]
Step 5 of 9: imidazole glycerol-phosphate synthase (EC 4.3.2.10); glutaminase (EC 3.5.1.2). Genes: hisH (CPE01_28780, A0A510V209)
  5-[(5-phospho-1-deoxy-D-ribulos-1-ylimino)methylamino]-1-(5-phospho-beta-D-ribosyl)imidazole-4-carboxamide + L-glutamine = D-erythro-1-(imidazol-4-yl)glycerol 3-phosphate + 5-amino-1-(5-phospho-beta-D-ribosyl)imidazole-4-carboxamide + L-glutamate + H(+) [RHEA:24793]
  L-glutamine + H2O = L-glutamate + NH4(+) [RHEA:15889]
Step 6 of 9: imidazoleglycerol-phosphate dehydratase (EC 4.2.1.19). Genes: hisB (CPE01_28760, A0A510UWS1)
  D-erythro-1-(imidazol-4-yl)glycerol 3-phosphate = 3-(imidazol-4-yl)-2-oxopropyl phosphate + H2O [RHEA:11040]
Step 7 of 9: histidinol-phosphate transaminase (EC 2.6.1.9). Genes: hisC (CPE01_28750, A0A510UWS0)
  L-histidinol phosphate + 2-oxoglutarate = 3-(imidazol-4-yl)-2-oxopropyl phosphate + L-glutamate [RHEA:23744]
Step 8 of 9: histidinol-phosphatase (EC 3.1.3.15). Genes: CPE01_02900 (A0A510UPG9)
  L-histidinol phosphate + H2O = L-histidinol + phosphate [RHEA:14465]
Step 9 of 9: histidinol dehydrogenase (EC 1.1.1.23). Genes: hisD (CPE01_28740, A0A510V019)
  L-histidinol + 2 NAD(+) + H2O = L-histidine + 2 NADH + 3 H(+) [RHEA:20641]

Pathway: L-histidine biosynthesis (amino-acid biosynthesis) in Cellulomonas persica.
